Lipid metabolism > glycerolipid biosynthesis > phosphatidate > plastidial phosphatidate biosynthesis
Punica granatum, MapMan bin assignment (PLAZA 5.0)

Identifier: 5.2.1.1
Parent bin: Lipid metabolism > glycerolipid biosynthesis > phosphatidate
Child terms with annotated genes: Lipid metabolism > glycerolipid biosynthesis > phosphatidate > plastidial phosphatidate biosynthesis > dihydroxyacetone phosphate reductase (SFD1) (1); Lipid metabolism > glycerolipid biosynthesis > phosphatidate > plastidial phosphatidate biosynthesis > glycerol-3-phosphate acyltransferase (ATS1) (1); Lipid metabolism > glycerolipid biosynthesis > phosphatidate > plastidial phosphatidate biosynthesis > lysophosphatidate acyltransferase (ATS2) (1)

Lipid metabolism > glycerolipid biosynthesis > phosphatidate > plastidial phosphatidate biosynthesis > dihydroxyacetone phosphate reductase (SFD1) (1):
- PGR142G3010

Lipid metabolism > glycerolipid biosynthesis > phosphatidate > plastidial phosphatidate biosynthesis > glycerol-3-phosphate acyltransferase (ATS1) (1):
- PGR042G1943

Lipid metabolism > glycerolipid biosynthesis > phosphatidate > plastidial phosphatidate biosynthesis > lysophosphatidate acyltransferase (ATS2) (1):
PGR102G2393
